# Lipid metabolism > lipid trafficking

Organism: Zea mays
Source: MapMan bin assignment (PLAZA 5.0)

Lipid metabolism > lipid trafficking > endoplasmic reticulum-plasma membrane lipid transfer (5):
- LOC100272570 (putative oxysterol binding domain family protein)
- LOC100285684 (calcium lipid binding protein-like)
- LOC100285774 (uncharacterized LOC100285774)
- LOC103626330 (synaptotagmin-3)
- LOC103634452 (synaptotagmin-1)

Lipid metabolism > lipid trafficking > endoplasmic reticulum-plastid lipid transfer (40):
Zm00001eb315690 LOC103640823 Zm00001eb431770 LOC103643580 LOC100284477 LOC100273403 LOC100384483 LOC100304270 LOC100275072 LOC100284791 LOC103629310 LOC100283092 LOC103633369 LOC100280401 LOC103641553 Zm00001eb319170 Zm00001eb420550 LOC103631301 LOC103649949 Zm00001eb015510 LOC103630019 LOC100282688 LOC103643332 LOC103650024 LOC100216793
LOC100304373 LOC100193152 LOC103654554 LOC100275524 LOC103638375 LOC103638467 LOC100280328 Zm00001eb071960 LOC100285568 LOC103628328 LOC100285575 LOC100501310 LOC100282354 Zm00001eb015520 LOC100193072

Lipid metabolism > lipid trafficking > fatty acid export protein (FAX) (14):
LOC100278097, LOC100276307, LOC103632000, Zm00001eb409360, LOC103643605, Zm00001eb379540, Zm00001eb058540, Zm00001eb056290, LOC100192926, LOC100273380, Zm00001eb377240, LOC100193823, Zm00001eb317650, Zm00001eb144750

Lipid metabolism > lipid trafficking > peroxisomal fatty acid transporter (PXA1) (2):
LOC100383831, LOC100502226

Lipid metabolism > lipid trafficking > fatty acid transporter (ABCA) (1):
LOC103643314

Identifier: 5.8
Parent bin: Lipid metabolism
Child terms with annotated genes: Lipid metabolism > lipid trafficking > endoplasmic reticulum-plasma membrane lipid transfer (5); Lipid metabolism > lipid trafficking > endoplasmic reticulum-plastid lipid transfer (40); Lipid metabolism > lipid trafficking > fatty acid export protein (FAX) (14); Lipid metabolism > lipid trafficking > peroxisomal fatty acid transporter (PXA1) (2); Lipid metabolism > lipid trafficking > fatty acid transporter (ABCA) (1)
